L-ascorbate biosynthesis in Ostreococcus lucimarinus CCE9901

Class: Cofactor biosynthesis. Proteins placed by automatic annotation (unreviewed entries).

Other members. Genes: OSTLU_14476 (A4RTX7), OSTLU_1854 (A4RW37)
